# LOC104248102 targets

Organism: Nicotiana sylvestris
Source: PlantRegMap

Genes with the motif in their promoter (348):
LOC104223566, LOC104216327, LOC104223715, LOC104214304, LOC104236019, LOC104226784, LOC104210966, LOC104240539, LOC104244337, LOC104247484, LOC104233354, LOC104225807, LOC104212590, LOC104241479, LOC104248516, LOC104235689, LOC104247555, LOC104238678, LOC104236401, LOC104228057, LOC104222118, LOC104225424, LOC104232941, LOC104241333, LOC104228143,
LOC104248131, LOC104250191, LOC104233459, LOC104215727, LOC104232194, LOC104241839, LOC104211278, LOC104211765, TRNAK-UUU, LOC104226316, LOC104213640, LOC104229035, LOC104239523, LOC104227053, LOC104239779, LOC104226076, LOC104241782, LOC104224267, LOC104219396, LOC104230090, LOC104212646, LOC104240061, LOC104242780, LOC104223818, LOC104245782,
LOC104246785, LOC104245779, LOC104210788, LOC104232511, LOC104217333, LOC104213918, LOC104228132, LOC104231731, LOC104221804, LOC104229809, LOC104212984, LOC104223616, LOC104227003, LOC104224116, LOC104229872, LOC104211259, LOC104246421, LOC104249302, LOC104240125, LOC104226420, LOC104227798, LOC104230148, LOC104245302, LOC104244547, LOC104216710,
LOC104215172, LOC104236078, LOC104233432, LOC104226402, LOC104217792, LOC104227140, LOC104228138, LOC104246564, LOC104229418, LOC104231958, LOC104223271, LOC104246741, LOC104243645, LOC104215825, LOC104214451, LOC104223452, LOC104227584, LOC104225229, LOC104247604, LOC104240923, LOC104220642, LOC104218893, LOC104231760, LOC104228262, LOC104236879,
LOC104220045, LOC104237127, LOC104242432, LOC104220044, LOC104225519, LOC104243224, LOC104225272, LOC104222191, LOC104237579, LOC104223662, LOC104222347, TRNAE-UUC, LOC104219378, LOC104211507, LOC104225574, LOC104246109, LOC104228463, LOC104243466, LOC104240637, LOC104247012, LOC104246579, LOC104249578, LOC104221431, LOC104235469, LOC104242642,
LOC104247214, LOC104234952, LOC104248637, LOC104236458, TRNAY-GUA, LOC104210844, LOC104245781, LOC104232281, LOC104236823, LOC104238057, LOC104239016, LOC104235770, LOC104246983, LOC104229238, LOC104248117, LOC104210209, LOC104232605, LOC104217429, LOC104244358, LOC104229968, LOC104213715, LOC104232295, LOC104241904, LOC104236882, LOC104217617,
LOC104216225, LOC104245204, LOC104249627, LOC104226807, LOC104227622, TRNAC-GCA, LOC104227923, LOC104222496, LOC104212394, LOC104221422, LOC104233245, LOC104234745, LOC104242627, LOC104241747, LOC104221935, LOC104223287, LOC104229791, TRNAA-UGC, LOC104240541, LOC104233223, LOC104225978, LOC104247247, LOC104239987, LOC104210639, LOC104218990,
LOC104219539, LOC104243366, LOC104225217, LOC104223894, LOC104226150, LOC104238439, LOC104211874, LOC104214521, LOC104218765, LOC104226161, LOC104248231, LOC104215922, LOC104247975, LOC104211462, LOC104238350, LOC104213989, LOC104239793, LOC104247845, LOC104212358, LOC104231116, LOC104223097, LOC104249239, LOC104223121, LOC104235018, LOC104215215,
LOC104226149, LOC104231196, LOC104227678, LOC104211055, LOC104226550, LOC104243881, LOC104218673, LOC104224726, LOC104239759, LOC104239421, LOC104237493, LOC104229892, LOC104231961, LOC104228201, LOC104250162, LOC104248629, LOC104238031, LOC104235397, LOC104238886, LOC104231114, LOC104236657, LOC104224755, LOC104239368, LOC104232081, LOC104216298,
LOC104242084, LOC104248608, LOC104245280, LOC104247336, LOC104225952, LOC104234057, LOC104214439, LOC104227047, LOC104245030, LOC104218200, LOC104221558, LOC104246027, LOC104236462, LOC104245915, LOC104217198, LOC104226347, LOC104220497, LOC104233135, LOC104245258, LOC104246688, LOC104230209, LOC104247488, LOC104220932, LOC104224288, LOC104224015,
LOC104221858, LOC104243809, LOC104225415, LOC104239675, LOC104231106, LOC104239201, LOC104210403, LOC104243297, LOC104242087, LOC104217262, LOC104228204, LOC104229878, LOC104217798, LOC104250071, LOC104226957, LOC104225802, LOC104223531, LOC104227951, LOC104213830, LOC104228085, LOC104224348, LOC104221179, LOC104232319, LOC104237846, LOC104250009,
LOC104220222, LOC104225016, LOC104227068, LOC104212343, LOC104213582, LOC104235185, LOC104216541, LOC104215669, LOC104248558, LOC104216248, LOC104230519, LOC104233465, LOC104245742, LOC104224557, LOC104225416, LOC104222190, LOC104246503, LOC104213556, LOC104233712, LOC104235849, LOC104233468, LOC104231393, LOC104238806, LOC104213347, LOC104210010,
LOC104210662, LOC104220690, LOC104226242, LOC104213357, LOC104229018, LOC104212294, LOC104223272, LOC104247180, LOC104231303, LOC104212178, LOC104225080, LOC104221784, LOC104227791, LOC104242138, LOC104235248, LOC104220168, LOC104218987, LOC104243029, LOC104219496, LOC104241602, LOC104229141, LOC104223499, TRNAW-CCA, LOC104214399, LOC104220297,
LOC104248368, LOC104218243, LOC104241381, TRNAS-AGA, LOC104215113, LOC104211579, LOC104249006, LOC104234560, LOC104240520, LOC104234719, LOC104238851, LOC104218612, LOC104225841, LOC104214281, LOC104213376, LOC104229664, LOC104237379, LOC104231805, LOC104249034, LOC104227119, LOC104233139, LOC104211794, LOC104233509
